Organism: Chlamydomonas reinhardtii
Source: MapMan bin assignment (MapMan 3, JGI v5.5)

Genes assigned to this bin (4):
CHLRE_12g522600v5, CHLRE_12g525700v5, CHLRE_13g575000v5, CHLRE_16g690050v5

MapMan bin: mitochondrial electron transport / ATP synthesis > cytochrome c
Identifier: 9.6
Parent bin: mitochondrial electron transport / ATP synthesis
